# RNA biosynthesis > transcriptional regulation > Homeobox  transcription factor superfamily > transcription factor (LD)

Organism: Avicennia marina
Source: MapMan bin assignment (PLAZA 5.0)

Genes assigned to this bin (1):
- MSTRG.18178

Identifier: 15.5.3.9
Parent bin: RNA biosynthesis > transcriptional regulation > Homeobox  transcription factor superfamily
